Aeromonas_bestiarum_S9_bc9__testmultiplegenomes_RAST_fbamodel_SEED_model (TheMEMOLab/SalmonMicrobialGenomeAtlas_SMGA): Citrate cycle (TCA cycle)
Organism: Aeromonas bestiarum
11 reactions and 10 genes.
The model file names no subsystems; reactions are grouped by the subsystem or pathway that their identifiers have in BiGG, VMH, KEGG or MetaCyc, so a group may be only a fragment of its pathway.

1. (S)-malate:NAD+ oxidoreductase, EC 1.1.1.299, 1.1.1.37
   NAD + L-Malate <-> NADH + Oxaloacetate + H+  (cytosol_0)
   Genes: Aeromonas_bestiarum_S9_bc9__testmultiplegenomes.RAST.CDS.3015

2. acetyl CoA oxaloacetate C acetyltransferase thioester hydrolysing, EC 2.3.3.1, 2.3.3.16, 2.3.3.3
   H2O + Acetyl-CoA + Oxaloacetate -> CoA + H+ + Citrate  (cytosol_0)
   Genes: Aeromonas_bestiarum_S9_bc9__testmultiplegenomes.RAST.CDS.1106

3. citrate hydro lyase cis aconitate forming, EC 4.2.1.3, 4.2.1.4
   Citrate <-> H2O + cis-Aconitate  (cytosol_0)
   Genes: Aeromonas_bestiarum_S9_bc9__testmultiplegenomes.RAST.CDS.4138

4. isocitrate hydro lyase cis aconitate forming, EC 4.2.1.3
   Isocitrate <-> H2O + cis-Aconitate  (cytosol_0)
   Genes: Aeromonas_bestiarum_S9_bc9__testmultiplegenomes.RAST.CDS.4138

5. Succinate:CoA ligase (ADP-forming), EC 6.2.1.5
   ATP + CoA + Succinate <-> ADP + Phosphate + Succinyl-CoA  (cytosol_0)
   Genes: Aeromonas_bestiarum_S9_bc9__testmultiplegenomes.RAST.CDS.1115 and Aeromonas_bestiarum_S9_bc9__testmultiplegenomes.RAST.CDS.1114

6. succinyl-CoA:enzyme N6-(dihydrolipoyl)lysine S-succinyltransferase, EC 2.3.1.61
   Succinyl-CoA + Dihydrolipoamide <-> CoA + S-Succinyldihydrolipoamide  (cytosol_0)
   Genes: Aeromonas_bestiarum_S9_bc9__testmultiplegenomes.RAST.CDS.1113

7. 3-Carboxy-1-hydroxypropyl-ThPP:lipoamde, EC 1.2.4.2
   Lipoamide + 3-Carboxy-1-hydroxypropyl-ThPP <-> TPP + S-Succinyldihydrolipoamide  (cytosol_0)
   Genes: Aeromonas_bestiarum_S9_bc9__testmultiplegenomes.RAST.CDS.1112

8. 2-Oxoglutarate:Thiamin diphosphate 2-oxidoreductase(decarboxylating, EC 1.2.4.2
   2-Oxoglutarate + TPP + H+ -> CO2 + 3-Carboxy-1-hydroxypropyl-ThPP  (cytosol_0)
   Genes: Aeromonas_bestiarum_S9_bc9__testmultiplegenomes.RAST.CDS.1112

9. S malate hydro lyase fumarate forming, EC 4.2.1.2
   L-Malate <-> H2O + Fumarate  (cytosol_0)
   Genes: Aeromonas_bestiarum_S9_bc9__testmultiplegenomes.RAST.CDS.194 or Aeromonas_bestiarum_S9_bc9__testmultiplegenomes.RAST.CDS.1187

10. Isocitrate:NADP+ oxidoreductase (decarboxylating), EC 1.1.1.42
   NADP + Isocitrate <-> NADPH + H+ + Oxalosuccinate  (cytosol_0)
   Genes: Aeromonas_bestiarum_S9_bc9__testmultiplegenomes.RAST.CDS.2147

11. oxalosuccinate carboxy lyase 2 oxoglutarate forming, EC 1.1.1.42, 4.1.1.-
   H+ + Oxalosuccinate -> CO2 + 2-Oxoglutarate  (cytosol_0)
   Genes: Aeromonas_bestiarum_S9_bc9__testmultiplegenomes.RAST.CDS.2147

Genes: Aeromonas_bestiarum_S9_bc9__testmultiplegenomes.RAST.CDS.2147, Aeromonas_bestiarum_S9_bc9__testmultiplegenomes.RAST.CDS.1112, Aeromonas_bestiarum_S9_bc9__testmultiplegenomes.RAST.CDS.1113, Aeromonas_bestiarum_S9_bc9__testmultiplegenomes.RAST.CDS.3015, Aeromonas_bestiarum_S9_bc9__testmultiplegenomes.RAST.CDS.1115, Aeromonas_bestiarum_S9_bc9__testmultiplegenomes.RAST.CDS.1114, Aeromonas_bestiarum_S9_bc9__testmultiplegenomes.RAST.CDS.194, Aeromonas_bestiarum_S9_bc9__testmultiplegenomes.RAST.CDS.1187, Aeromonas_bestiarum_S9_bc9__testmultiplegenomes.RAST.CDS.4138, Aeromonas_bestiarum_S9_bc9__testmultiplegenomes.RAST.CDS.1106